N-acetylneuraminate metabolism in Actinacidiphila alni

Class: Amino-sugar metabolism. Proteins placed by automatic annotation (unreviewed entries).

Member: N-acylneuraminate cytidylyltransferase (EC 2.7.7.43). Genes: SAMN05216251_105353 (A0A1I2DQM0)
  an N-acylneuraminate + CTP = a CMP-N-acyl-beta-neuraminate + diphosphate [RHEA:11344]
